Organism: Actibacterium lipolyticum. Proteins placed by automatic annotation (unreviewed entries).

Sub-pathway: 7,8-dihydrofolate from 2-amino-4-hydroxy-6-hydroxymethyl-7,8-dihydropteridine diphosphate and 4-aminobenzoate
Step 1 of 2: dihydropteroate synthase (EC 2.5.1.15). Genes: folP (COL8621_02260, A0A238KKY5)
  (7,8-dihydropterin-6-yl)methyl diphosphate + 4-aminobenzoate = 7,8-dihydropteroate + diphosphate [RHEA:19949]
Step 2 of 2: tetrahydrofolate synthase (EC 6.3.2.17); dihydrofolate synthase (EC 6.3.2.12). Genes: fgs (COL8621_00065, A0A238JKG9)
  (6S)-5,6,7,8-tetrahydrofolyl-(gamma-L-Glu)(n) + L-glutamate + ATP = (6S)-5,6,7,8-tetrahydrofolyl-(gamma-L-Glu)(n+1) + ADP + phosphate + H(+) [RHEA:10580]
  7,8-dihydropteroate + L-glutamate + ATP = 7,8-dihydrofolate + ADP + phosphate + H(+) [RHEA:23584]
  10-formyltetrahydrofolyl-(gamma-L-Glu)(n) + L-glutamate + ATP = 10-formyltetrahydrofolyl-(gamma-L-Glu)(n+1) + ADP + phosphate + H(+) [RHEA:51904]
  (6R)-5,10-methylenetetrahydrofolyl-(gamma-L-Glu)(n) + L-glutamate + ATP = (6R)-5,10-methylenetetrahydrofolyl-(gamma-L-Glu)(n+1) + ADP + phosphate + H(+) [RHEA:51912]

Not placed at a step:
Other members. Genes: folK (COL8621_00133, A0A238JKS8)

Pathway: tetrahydrofolate biosynthesis (cofactor biosynthesis) in Actibacterium lipolyticum.
